One subsystem of EMBL GEMs Tepidimonas taiwanensis VT154 175, a genome-scale metabolic model of Tepidimonas taiwanensis VT154 175: 4 reactions and 1 gene.
The model file names no subsystems; reactions are grouped by the subsystem or pathway that their identifiers have in BiGG, VMH, KEGG or MetaCyc, so a group may be only a fragment of its pathway.

- H2O + Formamide → Formate + Ammonium in the cytosol. FORAMD (EC 3.5.1.49), no gene assigned.
- 2 Glyoxylate + H+ → CO2 + 2 Hydroxy 3 oxopropanoate in the cytosol. Glyoxalate carboligase (EC 4.1.1.47), no gene assigned.
- (R)-Glycerate + NAD+ ⇌ H+ + NADH + 2 Hydroxy 3 oxopropanoate in the cytosol. 2 hydroxy 3 oxopropionate reductase  NAD (EC 1.1.1, 1.1.1.60), encoded by WP_043700736.1.
- 2-Methylcitrate ⇌ Methylisocitrate in the cytosol. Methyl cis aconitase, no gene assigned.

Subsystem: Carbohydrates and related molecules